LPS lipid A biosynthesis in [Enterobacter] lignolyticus SCF1

Class: Bacterial outer membrane biogenesis. Proteins placed by automatic annotation (unreviewed entries).

Member: UDP-N-acetylglucosamine diphosphorylase (EC 2.7.7.23); glucosamine-1-phosphate N-acetyltransferase (EC 2.3.1.157). Genes: glmU (Entcl_4423, E3G5P9)
  N-acetyl-alpha-D-glucosamine 1-phosphate + UTP + H(+) = UDP-N-acetyl-alpha-D-glucosamine + diphosphate [RHEA:13509]
  alpha-D-glucosamine 1-phosphate + acetyl-CoA = N-acetyl-alpha-D-glucosamine 1-phosphate + CoA + H(+) [RHEA:13725]
